One carbon pool by folate - Pontibacillus chungwhensis
KEGG pathway pchu00670
Organism: Pontibacillus chungwhensis (Prokaryotes > Bacteria > Bacilli > Pontibacillus)
Derived from the reference map by orthology, which does not show that the pathway is active here.
Class: Metabolism > Metabolism of cofactors and vitamins

[C1-unit interconversion, prokaryotes (module M00140, complete in this genome)]
Step 1: Tetrahydrofolate <=> 5,10-Methylenetetrahydrofolate. 5,10-Methylenetetrahydrofolate + Glycine + H2O <=> Tetrahydrofolate + L-Serine (R00945, EC 2.1.2.1). Catalysed by glycine hydroxymethyltransferase: glyA (QNI29_19470).
Step 2: 5,10-Methylenetetrahydrofolate <=> 5,10-Methenyltetrahydrofolate. 5,10-Methylenetetrahydrofolate + NADP+ <=> 5,10-Methenyltetrahydrofolate + NADPH (R01220, EC 1.5.1.5). Catalysed by methylenetetrahydrofolate dehydrogenase (NADP+) / methenyltetrahydrofolate cyclohydrolase: folD (QNI29_14160).
Step 3: 5,10-Methenyltetrahydrofolate <=> 10-Formyltetrahydrofolate. 5,10-Methenyltetrahydrofolate + H2O <=> 10-Formyltetrahydrofolate + H+ (R01655, EC 3.5.4.9). Catalysed by methylenetetrahydrofolate dehydrogenase (NADP+) / methenyltetrahydrofolate cyclohydrolase: folD.
Step 4: 10-Formyltetrahydrofolate <=> Tetrahydrofolate. Tetrahydrofolate + Formate + ATP <=> ADP + Orthophosphate + 10-Formyltetrahydrofolate (R00943, EC 6.3.4.3). Catalysed by formate--tetrahydrofolate ligase: QNI29_11210.

[Further reactions]
- Tetrahydrofolate <=> 5,10-Methylenetetrahydrofolate. [Protein]-S8-aminomethyldihydrolipoyllysine + Tetrahydrofolate <=> Dihydrolipoylprotein + 5,10-Methylenetetrahydrofolate + Ammonia (R04125, EC 2.1.2.10). Catalysed by glycine cleavage system T protein (aminomethyltransferase): gcvT (QNI29_14300).
- 5,10-Methylenetetrahydrofolate <=> Dihydrofolate. dUMP + 5,10-Methylenetetrahydrofolate <=> Dihydrofolate + dTMP (R02101, EC 2.1.1.45). Catalysed by thymidylate synthase: QNI29_11195.
- Dihydrofolate <=> Tetrahydrofolate. Tetrahydrofolate + NAD+ <=> Dihydrofolate + NADH + H+ (R00936, EC 1.5.1.3). Catalysed by dihydrofolate reductase: QNI29_11190.
- Dihydrofolate <=> Tetrahydrofolate. Tetrahydrofolate + NADP+ <=> Dihydrofolate + NADPH + H+ (R00939, EC 1.5.1.3). Catalysed by dihydrofolate reductase: QNI29_11190.
- 5,10-Methenyltetrahydrofolate => Folinic acid. Folinic acid <=> 5,10-Methenyltetrahydrofolate + H2O (R02300, EC 2.1.2.10). Catalysed by glycine cleavage system T protein (aminomethyltransferase): gcvT.
- Folinic acid => 5,10-Methenyltetrahydrofolate. ATP + Folinic acid + H+ <=> ADP + Orthophosphate + 5,10-Methenyltetrahydrofolate (R02301, EC 6.3.3.2). Catalysed by 5-formyltetrahydrofolate cyclo-ligase: QNI29_14465.
- 5,10-Methenyltetrahydrofolate => Tetrahydrofolate. 5'-Phosphoribosylglycinamide + 5,10-Methenyltetrahydrofolate + H2O <=> 5'-Phosphoribosyl-N-formylglycinamide + Tetrahydrofolate (R04326, EC 2.1.2.2). Catalysed by phosphoribosylglycinamide formyltransferase 1: purN (QNI29_02010).
- 10-Formyltetrahydrofolate => Tetrahydrofolate. L-Methionyl-tRNA + 10-Formyltetrahydrofolate <=> Tetrahydrofolate + N-Formylmethionyl-tRNA (R03940, EC 2.1.2.9). Catalysed by methionyl-tRNA formyltransferase: fmt (QNI29_09710), QNI29_19165.
- 10-Formyltetrahydrofolate <=> Tetrahydrofolate. 10-Formyltetrahydrofolate + 5'-Phosphoribosylglycinamide <=> Tetrahydrofolate + 5'-Phosphoribosyl-N-formylglycinamide (R04325, EC 2.1.2.2). Catalysed by phosphoribosylglycinamide formyltransferase 1: purN.
- 10-Formyltetrahydrofolate <=> Tetrahydrofolate. 10-Formyltetrahydrofolate + 1-(5'-Phosphoribosyl)-5-amino-4-imidazolecarboxamide <=> Tetrahydrofolate + 1-(5'-Phosphoribosyl)-5-formamido-4-imidazolecarboxamide (R04560, EC 2.1.2.3). Catalysed by phosphoribosylaminoimidazolecarboxamide formyltransferase / IMP cyclohydrolase: purH (QNI29_02015).
- Folate => Tetrahydrofolate. Tetrahydrofolate + 2 NAD+ <=> Folate + 2 NADH + 2 H+ (R00937, EC 1.5.1.3). Catalysed by dihydrofolate reductase: QNI29_11190.
- Folate => Tetrahydrofolate. Tetrahydrofolate + 2 NADP+ <=> Folate + 2 NADPH + 2 H+ (R00940, EC 1.5.1.3). Catalysed by dihydrofolate reductase: QNI29_11190.
- Folate <=> Dihydrofolate. Dihydrofolate + NAD+ <=> Folate + NADH + H+ (R02235, EC 1.5.1.3). Catalysed by dihydrofolate reductase: QNI29_11190.
- Folate <=> Dihydrofolate. Dihydrofolate + NADP+ <=> Folate + NADPH + H+ (R02236, EC 1.5.1.3). Catalysed by dihydrofolate reductase: QNI29_11190.

[Modules complete in this genome]
- C1-unit interconversion, prokaryotes (M00140)
- Betaine biosynthesis, choline => betaine (M00555)
- Glycine cleavage system (M00621)
